IMP biosynthesis via de novo pathway in Paracoccus contaminans

Class: Purine metabolism. Proteins placed by automatic annotation (unreviewed entries).

Sub-pathway: IMP from 5-formamido-1-(5-phospho-D-ribosyl)imidazole-4-carboxamide
Step 1 of 1: IMP cyclohydrolase (EC 3.5.4.10); phosphoribosylaminoimidazolecarboxamide formyltransferase (EC 2.1.2.3). Genes: purH (B0A89_05905, A0A1W6CWJ6)
  IMP + H2O = 5-formamido-1-(5-phospho-D-ribosyl)imidazole-4-carboxamide [RHEA:18445]
  (6R)-10-formyltetrahydrofolate + 5-amino-1-(5-phospho-beta-D-ribosyl)imidazole-4-carboxamide = 5-formamido-1-(5-phospho-D-ribosyl)imidazole-4-carboxamide + (6S)-5,6,7,8-tetrahydrofolate [RHEA:22192]

Sub-pathway: N(1)-(5-phospho-D-ribosyl)glycinamide from 5-phospho-alpha-D-ribose 1-diphosphate
Step 2 of 2: phosphoribosylamine--glycine ligase (EC 6.3.4.13). Genes: purD (B0A89_13920, A0A1W6D0C0)
  5-phospho-beta-D-ribosylamine + glycine + ATP = N(1)-(5-phospho-beta-D-ribosyl)glycinamide + ADP + phosphate + H(+) [RHEA:17453]

Sub-pathway: N(2)-formyl-N(1)-(5-phospho-D-ribosyl)glycinamide from N(1)-(5-phospho-D-ribosyl)glycinamide (10-formyl THF route)
Step 1 of 1: phosphoribosylglycinamide formyltransferase 1 (EC 2.1.2.2). Genes: purN (B0A89_12160, A0A1W6CZG9)
  N(1)-(5-phospho-beta-D-ribosyl)glycinamide + (6R)-10-formyltetrahydrofolate = N(2)-formyl-N(1)-(5-phospho-beta-D-ribosyl)glycinamide + (6S)-5,6,7,8-tetrahydrofolate + H(+) [RHEA:15053]

Sub-pathway: 5-amino-1-(5-phospho-D-ribosyl)imidazole from N(2)-formyl-N(1)-(5-phospho-D-ribosyl)glycinamide
Step 1 of 2: phosphoribosylformylglycinamidine synthase (EC 6.3.5.3). Genes: purL (B0A89_00025, A0A1W6CTU6), purS (B0A89_09695, A0A1W6CYD0)
  N(2)-formyl-N(1)-(5-phospho-beta-D-ribosyl)glycinamide + L-glutamine + ATP + H2O = 2-formamido-N(1)-(5-O-phospho-beta-D-ribosyl)acetamidine + L-glutamate + ADP + phosphate + H(+) [RHEA:17129]
Step 1 of 2: phosphoribosylformylglycinamidine synthase (EC 6.3.5.3); glutaminase (EC 3.5.1.2). Genes: purQ (B0A89_02830, A0A1W6CV51)
  N(2)-formyl-N(1)-(5-phospho-beta-D-ribosyl)glycinamide + L-glutamine + ATP + H2O = 2-formamido-N(1)-(5-O-phospho-beta-D-ribosyl)acetamidine + L-glutamate + ADP + phosphate + H(+) [RHEA:17129]
  L-glutamine + H2O = L-glutamate + NH4(+) [RHEA:15889]
Step 2 of 2: phosphoribosylformylglycinamidine cyclo-ligase (EC 6.3.3.1). Genes: purM (B0A89_12155, A0A1W6CZF8)
  2-formamido-N(1)-(5-O-phospho-beta-D-ribosyl)acetamidine + ATP = 5-amino-1-(5-phospho-beta-D-ribosyl)imidazole + ADP + phosphate + H(+) [RHEA:23032]

Sub-pathway: 5-amino-1-(5-phospho-D-ribosyl)imidazole-4-carboxylate from 5-amino-1-(5-phospho-D-ribosyl)imidazole (N5-CAIR route)
Step 1 of 2: 5-(carboxyamino)imidazole ribonucleotide synthase (EC 6.3.4.18). Genes: purK (B0A89_10025, A0A1W6CYI4)
  5-amino-1-(5-phospho-beta-D-ribosyl)imidazole + hydrogencarbonate + ATP = 5-carboxyamino-1-(5-phospho-D-ribosyl)imidazole + ADP + phosphate + 2 H(+) [RHEA:19317]
Step 2 of 2: 5-(carboxyamino)imidazole ribonucleotide mutase (EC 5.4.99.18). Genes: purE (B0A89_10020, A0A1W6CYG5)
  5-carboxyamino-1-(5-phospho-D-ribosyl)imidazole + H(+) = 5-amino-1-(5-phospho-D-ribosyl)imidazole-4-carboxylate [RHEA:13193]

Sub-pathway: 5-amino-1-(5-phospho-D-ribosyl)imidazole-4-carboxamide from 5-amino-1-(5-phospho-D-ribosyl)imidazole-4-carboxylate
Step 1 of 2: phosphoribosylaminoimidazolesuccinocarboxamide synthase (EC 6.3.2.6). Genes: purC (B0A89_09690, A0A1W6CYD1)
  5-amino-1-(5-phospho-D-ribosyl)imidazole-4-carboxylate + L-aspartate + ATP = (2S)-2-[5-amino-1-(5-phospho-beta-D-ribosyl)imidazole-4-carboxamido]succinate + ADP + phosphate + 2 H(+) [RHEA:22628]
Step 2 of 2: adenylosuccinate lyase (EC 4.3.2.2). Genes: B0A89_02105 (A0A1W6CUS7)
  (2S)-2-[5-amino-1-(5-phospho-beta-D-ribosyl)imidazole-4-carboxamido]succinate = 5-amino-1-(5-phospho-beta-D-ribosyl)imidazole-4-carboxamide + fumarate [RHEA:23920]
  N(6)-(1,2-dicarboxyethyl)-AMP = fumarate + AMP [RHEA:16853]

Sub-pathway: formate from 10-formyl-5,6,7,8-tetrahydrofolate
Step 1 of 1: formyltetrahydrofolate deformylase (EC 3.5.1.10). Genes: purU (B0A89_11945, A0A1W6CZM0)
  (6R)-10-formyltetrahydrofolate + H2O = (6S)-5,6,7,8-tetrahydrofolate + formate + H(+) [RHEA:19833]
